Organism: Brachyspira intermedia PWS/A. Proteins placed by automatic annotation (unreviewed entries).

Sub-pathway: L-threonine from L-aspartate
Step 1 of 5: aspartate kinase (EC 2.7.2.4). Genes: Bint_2860 (G0EI99)
  L-aspartate + ATP = 4-phospho-L-aspartate + ADP [RHEA:23776]
Step 2 of 5: aspartate-semialdehyde dehydrogenase (EC 1.2.1.11). Genes: asd (Bint_0176, G0EQA5)
  L-aspartate 4-semialdehyde + phosphate + NADP(+) = 4-phospho-L-aspartate + NADPH + H(+) [RHEA:24284]
Step 3 of 5: homoserine dehydrogenase (EC 1.1.1.3). Genes: Bint_1349 (G0EP98)
  L-homoserine + NADP(+) = L-aspartate 4-semialdehyde + NADPH + H(+) [RHEA:15761]
Step 4 of 5: homoserine kinase (EC 2.7.1.39). Genes: thrB (Bint_1670, G0EIT7)
  L-homoserine + ATP = O-phospho-L-homoserine + ADP + H(+) [RHEA:13985]
Step 5 of 5: threonine synthase (EC 4.2.3.1). Genes: thrC (Bint_1671, G0EIT8)
  O-phospho-L-homoserine + H2O = L-threonine + phosphate [RHEA:10840]

Pathway: L-threonine biosynthesis (amino-acid biosynthesis) in Brachyspira intermedia PWS/A.
